FAD biosynthesis in Allochromatium humboldtianum

Class: Cofactor biosynthesis. Proteins placed by automatic annotation (unreviewed entries).

Sub-pathway: FAD from FMN
Step 1 of 1: FAD synthase (EC 2.7.7.2); riboflavin kinase (EC 2.7.1.26). Genes: ribF (HW932_18140, A0A850RB28)
  FMN + ATP + H(+) = FAD + diphosphate [RHEA:17237]
  riboflavin + ATP = FMN + ADP + H(+) [RHEA:14357]
